Phosphatidylglycerol biosynthesis in Leishmania donovani

Class: Phospholipid metabolism. Proteins placed by automatic annotation (unreviewed entries).

Sub-pathway: phosphatidylglycerol from CDP-diacylglycerol
Step 1 of 2: CDP-diacylglycerol--glycerol-3-phosphate 1-phosphatidyltransferase (EC 2.7.8.5). Genes: LdCL_070007100 (A0A3S5H5W5)
  a CDP-1,2-diacyl-sn-glycerol + sn-glycerol 3-phosphate = a 1,2-diacyl-sn-glycero-3-phospho-(1'-sn-glycero-3'-phosphate) + CMP + H(+) [RHEA:12593]
